Pyrimidine metabolism - Pyramidobacter piscolens
KEGG pathway ppio00240
Organism: Pyramidobacter piscolens (Prokaryotes > Bacteria > Synergistota > Pyramidobacter)
Projected from a reference pathway through KEGG orthologs, so not all of it need apply to this organism.
Class: Metabolism > Nucleotide metabolism

De novo pyrimidine biosynthesis, glutamine (+ PRPP) => UMP (module M00051, partly present)
1. L-Glutamine => Carbamoyl phosphate. 2 ATP + L-Glutamine + HCO3- + H2O <=> 2 ADP + Orthophosphate + L-Glutamate + Carbamoyl phosphate (R00575, EC 6.3.5.5). Catalysed by carbamoyl-phosphate synthase large subunit: CE91St28_07810; carbamoyl-phosphate synthase small subunit: carA (CE91St28_07800).
2. Carbamoyl phosphate => N-Carbamoyl-L-aspartate. Carbamoyl phosphate + L-Aspartate <=> Orthophosphate + N-Carbamoyl-L-aspartate (R01397, EC 2.1.3.2). Catalysed by aspartate carbamoyltransferase catalytic subunit: pyrB (CE91St28_07780).
3. N-Carbamoyl-L-aspartate <=> (S)-Dihydroorotate. (S)-Dihydroorotate + H2O <=> N-Carbamoyl-L-aspartate (R01993, EC 3.5.2.3). Catalysed by dihydroorotase: CE91St28_02250, pyrC (CE91St28_04750), CE91St28_07790, CE91St28_25040.
4. (S)-Dihydroorotate <=> Orotate. (S)-Dihydroorotate + NAD+ <=> Orotate + H+ + NADH (R01869, EC 1.3.1.14). Catalysed by dihydroorotate dehydrogenase electron transfer subunit: CE91St28_04760; dihydroorotate dehydrogenase (NAD+) catalytic subunit: pyrD (CE91St28_04770).
5. Orotate + 5-Phospho-alpha-D-ribose 1-diphosphate <=> Orotidine 5'-phosphate. Orotidine 5'-phosphate + Diphosphate <=> Orotate + 5-Phospho-alpha-D-ribose 1-diphosphate (R01870, EC 2.4.2.10). Catalysed by orotate phosphoribosyltransferase: CE91St28_04790.
6. Orotidine 5'-phosphate => UMP. Orotidine 5'-phosphate <=> UMP + CO2 (R00965, EC 4.1.1.23). Catalysed by orotidine-5'-phosphate decarboxylase: CE91St28_04780.

Pyrimidine deoxyribonucleotide biosynthesis, UDP => dTTP (module M00938, partly present)
1. UDP => dUDP. dUDP + Thioredoxin disulfide + H2O <=> Thioredoxin + UDP (R02018, EC 1.17.4.1). Catalysed by ribonucleoside-diphosphate reductase alpha chain: CE91St28_17470.
2. dUDP <=> dUTP. Reaction R02331. No gene is listed for this step.
3. dUTP => dUMP. dUTP + H2O <=> dUMP + Diphosphate (R02100, EC 3.6.1.23). Catalysed by dUTP diphosphatase: dut (CE91St28_13730).
4. dUMP => dTMP. 5,10-Methylenetetrahydrofolate + dUMP + NADPH + H+ <=> Tetrahydrofolate + dTMP + NADP+ (R06613, EC 2.1.1.148). Catalysed by thymidylate synthase (FAD): CE91St28_14280, CE91St28_19850.
5. dTMP => dTDP. ATP + dTMP <=> ADP + dTDP (R02094, EC 2.7.4.9). Catalysed by dTMP kinase: tmk (CE91St28_15380).
6. dTDP <=> dTTP. Reaction R02093. No gene is listed for this step.

Further reactions
5,6-Dihydrouracil <=> 3-Ureidopropionate. 5,6-Dihydrouracil + H2O <=> 3-Ureidopropionate (R02269, EC 3.5.2.2). Catalysed by dihydropyrimidinase: CE91St28_23700.
(R)-5,6-Dihydrothymine <=> (R)-3-Ureidoisobutyrate. (R)-5,6-Dihydrothymine + H2O <=> (R)-3-Ureidoisobutyrate (R03055, EC 3.5.2.2). Catalysed by dihydropyrimidinase: CE91St28_23700.
UMP <=> UDP. ATP + UMP <=> ADP + UDP (R00158, EC 2.7.4.22). Catalysed by uridylate kinase: pyrH (CE91St28_17230).
Uracil => UMP. UMP + Diphosphate <=> Uracil + 5-Phospho-alpha-D-ribose 1-diphosphate (R00966, EC 2.4.2.9). Catalysed by uracil phosphoribosyltransferase: CE91St28_13410; pyrimidine operon attenuation protein / uracil phosphoribosyltransferase: pyrR (CE91St28_04800).
UMP => Uridine. UMP + H2O <=> Uridine + Orthophosphate (R00963, EC 3.1.3.5). Catalysed by 5'-nucleotidase / UDP-sugar diphosphatase: CE91St28_09520.
Uridine => UMP. ATP + Uridine <=> ADP + UMP (R00964, EC 2.7.1.48). Catalysed by uridine kinase: CE91St28_18560.
Uridine => UMP. UTP + Uridine <=> UDP + UMP (R00967). Catalysed by uridine kinase: CE91St28_18560.
Uridine => UMP. GTP + Uridine <=> GDP + UMP (R00968, EC 2.7.1.48). Catalysed by uridine kinase: CE91St28_18560.
Uridine => UMP. ITP + Uridine <=> IDP + UMP (R00970). Catalysed by uridine kinase: CE91St28_18560.
Uridine <=> Uracil. Uridine + Orthophosphate <=> Uracil + alpha-D-Ribose 1-phosphate (R01876, EC 2.4.2.3). Catalysed by uridine phosphorylase: CE91St28_10420.
Uridine => UMP. dGTP + Uridine <=> dGDP + UMP (R01880). Catalysed by uridine kinase: CE91St28_18560.
Uridine => UMP. dTTP + Uridine <=> dTDP + UMP (R02097). Catalysed by uridine kinase: CE91St28_18560.
Uridine => UMP. dCTP + Uridine <=> dCDP + UMP (R02327). Catalysed by uridine kinase: CE91St28_18560.
Uridine => UMP. dUTP + Uridine <=> dUDP + UMP (R02332). Catalysed by uridine kinase: CE91St28_18560.
dUMP => dUDP. ATP + dUMP <=> ADP + dUDP (R02098, EC 2.7.4.9). Catalysed by dTMP kinase: tmk.
dUMP => Deoxyuridine. dUMP + H2O <=> Deoxyuridine + Orthophosphate (R02102, EC 3.1.3.5). Catalysed by 5'-nucleotidase / UDP-sugar diphosphatase: CE91St28_09520.
Deoxyuridine <=> Uracil. Deoxyuridine + Orthophosphate <=> Uracil + 2-Deoxy-D-ribose 1-phosphate (R02484, EC 2.4.2.3). Catalysed by uridine phosphorylase: CE91St28_10420.
dTMP => Thymidine. dTMP + H2O <=> Thymidine + Orthophosphate (R01569, EC 3.1.3.5). Catalysed by 5'-nucleotidase / UDP-sugar diphosphatase: CE91St28_09520.
dTTP => dTMP. dTTP + H2O <=> dTMP + Diphosphate (R11323, EC 3.6.1.9, 3.6.1.-). Catalysed by nucleoside triphosphate diphosphatase: CE91St28_17390; nucleoside triphosphate pyrophosphatase: CE91St28_19210.
UTP => UMP. UTP + H2O <=> UMP + Diphosphate (R00662, EC 3.6.1.9, 3.6.1.-). Catalysed by nucleoside triphosphate diphosphatase: CE91St28_17390; nucleoside triphosphate pyrophosphatase: CE91St28_19210.
UTP => dUTP. UTP + Formate <=> dUTP + CO2 + H2O (R11635, EC 1.1.98.6). Catalysed by ribonucleoside-triphosphate reductase (formate): nrdD (CE91St28_01940).
CTP => CMP. CTP + H2O <=> CMP + Diphosphate (R00515, EC 3.6.1.9, 3.6.1.-). Catalysed by nucleoside triphosphate diphosphatase: CE91St28_17390; nucleoside triphosphate pyrophosphatase: CE91St28_19210.
Cytidine => CMP. ATP + Cytidine <=> ADP + CMP (R00513, EC 2.7.1.48). Catalysed by uridine kinase: CE91St28_18560.
CMP => Cytidine. CMP + H2O <=> Cytidine + Orthophosphate (R00511, EC 3.1.3.5). Catalysed by 5'-nucleotidase / UDP-sugar diphosphatase: CE91St28_09520.
Cytidine => CMP. UTP + Cytidine <=> UDP + CMP (R00516). Catalysed by uridine kinase: CE91St28_18560.
CMP <=> CDP. ATP + CMP <=> ADP + CDP (R00512, EC 2.7.4.25). Catalysed by CMP/dCMP kinase: cmk (CE91St28_15480).
CDP => dCDP. dCDP + Thioredoxin disulfide + H2O <=> Thioredoxin + CDP (R02024, EC 1.17.4.1). Catalysed by ribonucleoside-diphosphate reductase alpha chain: CE91St28_17470.
dCMP => dUMP. dCMP + H2O <=> dUMP + Ammonia (R01663, EC 3.5.4.12). Catalysed by dCMP deaminase: CE91St28_09500.
dCMP => Deoxycytidine. dCMP + H2O <=> Deoxycytidine + Orthophosphate (R01664, EC 3.1.3.5). Catalysed by 5'-nucleotidase / UDP-sugar diphosphatase: CE91St28_09520.
dCMP <=> dCDP. ATP + dCMP <=> ADP + dCDP (R01665, EC 2.7.4.25). Catalysed by CMP/dCMP kinase: cmk.
Deoxycytidine => Deoxyuridine. Deoxycytidine + H2O <=> Deoxyuridine + Ammonia (R02485, EC 3.5.4.5). Catalysed by cytidine deaminase: CE91St28_01260.
Cytidine => CMP. GTP + Cytidine <=> GDP + CMP (R00517, EC 2.7.1.48). Catalysed by uridine kinase: CE91St28_18560.
Cytidine => CMP. dATP + Cytidine <=> dADP + CMP (R01548). Catalysed by uridine kinase: CE91St28_18560.
Cytidine => Uridine. Cytidine + H2O <=> Uridine + Ammonia (R01878, EC 3.5.4.5). Catalysed by cytidine deaminase: CE91St28_01260.
Cytidine => CMP. dGTP + Cytidine <=> dGDP + CMP (R02091). Catalysed by uridine kinase: CE91St28_18560.
Cytidine => CMP. dCTP + Cytidine <=> dCDP + CMP (R02371). Catalysed by uridine kinase: CE91St28_18560.
Cytidine => CMP. dUTP + Cytidine <=> dUDP + CMP (R02372). Catalysed by uridine kinase: CE91St28_18560.
CTP => dCTP. CTP + Formate <=> dCTP + CO2 + H2O (R11636, EC 1.1.98.6). Catalysed by ribonucleoside-triphosphate reductase (formate): nrdD.
2',3'-Cyclic UMP => 3'-UMP. 2',3'-Cyclic UMP + H2O <=> 3'-UMP (R03538, EC 3.1.4.16). Catalysed by 2',3'-cyclic-nucleotide 2'-phosphodiesterase: CE91St28_19370.
2',3'-Cyclic CMP => 3'-CMP. 2',3'-Cyclic CMP + H2O <=> 3'-CMP (R03929, EC 3.1.4.16). Catalysed by 2',3'-cyclic-nucleotide 2'-phosphodiesterase: CE91St28_19370.
